Organism: Arabidopsis thaliana

Inferred computationally, by protein orthology, from the curated rice pathway; names of forms and residue numbers follow that pathway's proteins.

Steps (the source gives no order; links and order are inferred where one step's product is used by another):

1. (1->4)-beta-D-glucan + UDP-xyl -> GXGG xyloglucan + UDP
Equation: (1->4)-beta-D-glucan + UDP-Xyl => GXGG xyloglucan + UDP
Takes place in: Golgi lumen
Where:
  UDP-Xyl = UDP-alpha-D-xylose(2-)
  GXGG xyloglucan = GXGG xylogulcan
Followed by: step 2

2. UDP-xyl + GXGG xyloglucan -> XXXG xyloglucan + UDP
Equation: 2 UDP-Xyl + GXGG xyloglucan => XXXG xyloglucan + 2 H+ + 2 UDP
Takes place in: Golgi lumen
Catalysed by: Xyloglucan Xylosyl transferase, xyloglucan 6-xylosyltransferase activity (EC 2.4.2.39)
Where:
  XXXG xyloglucan = XXXG xylogulcan
  Xyloglucan Xylosyl transferase = any of Homologues of Xyloglucan Xylosyl transferase (LOC_Os02g49140), Homologues of Xyloglucan Xylosyl transferase (LOC_Os12g05380)
  Homologues of Xyloglucan Xylosyl transferase (LOC_Os02g49140) = any of AT2G22900, AT4G37690
  Homologues of Xyloglucan Xylosyl transferase (LOC_Os12g05380) = any of XXT3, XXT5, XXT4
Followed by: step 3

3. XXXG xyloglucan + UDP-Gal -> XXLG xyloglucan + UDP
Equation: XXXG xyloglucan + UDP-Gal => XXLG xyloglucan + UDP
Takes place in: Golgi lumen
Catalysed by: MUR3, hexosyltransferase activity (EC 2.4.1)
Where:
  UDP-Gal = UDP-alpha-D-galactose(2-)
  XXLG xyloglucan = XXLG xylogulcan

4. XLLG xyloglucan + GDP-fuc -> XLFG xyloglucan + GDP
Equation: XLLG xyloglucan + GDP-Fuc => XLFG xyloglucan + GDP + H+
Takes place in: Golgi lumen
Catalysed by: alpha-1,2-fucosyltransferase, 3-galactosyl-N-acetylglucosaminide 4-alpha-L-fucosyltransferase activity (EC 2.4.1.65)
Where:
  XLLG xyloglucan = XLLG xylogulcan
  GDP-Fuc = GDP-beta-L-fucose(2-)
  XLFG xyloglucan = XLFG xylogulcan
  alpha-1,2-fucosyltransferase = any of Homologues of alpha-1,2-fucosyltransferase (LOC_Os02g52640), MUR3
  Homologues of alpha-1,2-fucosyltransferase (LOC_Os02g52640) = any of FUT4, FUT2, FUT10, FUT6, FUT9, FUT3, FT1, FUT8, FUT5

Genes (15): AT2G22900, AT4G37690, FT1, FUT10, FUT2, FUT3, FUT4, FUT5, FUT6, FUT8, FUT9, MUR3, XXT3, XXT4, XXT5

These steps make up the pathway: Xyloglucan biosynthesis
Plant Reactome R-ATH-5655101; GO: xyloglucan biosynthetic process (GO:0009969)

Part of: Carbohydrate metabolism